Organism: Caenorhabditis elegans

Inferred computationally, by protein orthology, from the curated human pathway; names of forms and residue numbers follow that pathway's proteins.

Steps (the source gives no order):

Reaction 1: NuRD deacetylates telomeric nucleosomes
Inputs: NR2C2,NR2F2:ZNF827:NuRD:H4K5,H4K8 Ac telomeric chromatin + 2 H2O
Outputs: NR2C2,NR2F2:ZNF827:NuRD:telomeric chromatin + 2 acetate
Location: nucleoplasm
Catalyst: NR2C2,NR2F2:ZNF827:NuRD:H4K5,H4K8 Ac telomeric chromatin, histone deacetylase activity (active unit: Histone deacetylase) (EC 3.5.1.98)
Where:
  NR2C2,NR2F2:ZNF827:NuRD:H4K5,H4K8 Ac telomeric chromatin = complex of NR2C2,NR2F2, Chromatin (H4K5ac, H4K8ac), mep-1, NuRD
  NR2C2,NR2F2 = any of nhr-41, nhr-91(1-414)
  Chromatin (H4K5ac, H4K8ac) = complex of Ghost homologue of dsDNA, Nucleosome (H4K5ac, H4K8ac)
  Nucleosome (H4K5ac, H4K8ac) = complex of 2 Ghost homologue of Histone H2B, 2 Histone H3, 2 Histone H2A, 2 2xAcK-HIST1H4A (his-1)
  Histone H3 = any of Homologues of HIST1H3A, his-71
  Homologues of HIST1H3A = any of his-40, his-27
  Histone H2A = any of htz-1
  2xAcK-HIST1H4A (his-1): with N6-acetyl-L-lysine at 6, N6-acetyl-L-lysine at 9
  NuRD = complex of HDAC1, HDAC2:MTA1, MTA2, MTA3:RBBP4, RBBP7:MBD2, MBD3:GATAD2A, GATAD2B, CDK2AP1,CDK2AP2, CHD3, CHD4, CHD5
  HDAC1, HDAC2:MTA1, MTA2, MTA3:RBBP4, RBBP7:MBD2, MBD3:GATAD2A, GATAD2B = complex of mbd-2, HDAC1, HDAC2:MTA1, MTA2, MTA3:RBBP4,RBBP7, dcp-66(1-593) {sumoylated lysine at 33}
  HDAC1, HDAC2:MTA1, MTA2, MTA3:RBBP4,RBBP7 = complex of 2 Histone deacetylase, 4 RBBP4,7, 2 lin-40
  Histone deacetylase = any of HDAC1 (hda-3), Homologues of HDAC2
  Homologues of HDAC2 = any of HDAC2 (hda-3), hda-1, hda-2
  RBBP4,7 = any of Homologues of RBBP4, lin-53
  Homologues of RBBP4 = any of lin-53, rba-1
  CDK2AP1,CDK2AP2 = any of CDK2AP1 (Y43F4B.10), CDK2AP2 (Y43F4B.10)
  CHD3, CHD4, CHD5 = any of CHD3 (let-418), Homologues of CHD4, Homologues of CHD5
  Homologues of CHD4 = any of CHD4 (let-418), CHD4 (chd-3)
  Homologues of CHD5 = any of CHD5 (let-418), CHD5 (chd-3)
  NR2C2,NR2F2:ZNF827:NuRD:telomeric chromatin = complex of NR2C2,NR2F2, mep-1, Chromatin, NuRD
  Chromatin = complex of DNA, Nucleosome
  Nucleosome = complex of 2 Ghost homologue of Histone H2B, 2 his-56 (his-1), 2 Histone H3, 2 Histone H2A
Evidence (PubMed): 26581522, 35790854, 25150861, 30045876

Reaction 2: NuRD binds Ikaros family member proteins
Inputs: ztf-16(1-519) + NuRD
Outputs: IKZF1,IKZF2,IKZF3:NuRD
Location: nucleoplasm
Where:
  IKZF1,IKZF2,IKZF3:NuRD = complex of ztf-16(1-519), NuRD
Evidence (PubMed): 7969165, 22080921, 9143685, 12620233, 10204490, 10978333, 28318487, 10970879, 17646674, 9512513, 29278858, 17681952, 25474253, 26655717, 8895580, 10357820
Follows, from another pathway: CHD and CDK2AP subunits are recruited to NuRD

Genes (20): Y43F4B.10, chd-3, dcp-66, hda-1, hda-2, hda-3, his-1, his-2, his-40, his-71, htz-1, let-418, lin-40, lin-53, mbd-2, mep-1, nhr-41, nhr-91, rba-1, ztf-16

Pathway: Interaction of NuRD complexes with transcription factors
Reactome R-CEL-9940951

Parent pathway: NuRD complex assembly

Evidence (PubMed): 38971208, 35798615